Organism: Kocuria marina subsp. indica. Proteins placed by automatic annotation (unreviewed entries).

Sub-pathway: (4-hydroxyphenyl)pyruvate from prephenate (NAD(+) route)
Step 1 of 1: prephenate dehydrogenase (EC 1.3.1.12). Genes: SAMN06296028_10133 (A0A1X7C1B3)
  prephenate + NAD(+) = 3-(4-hydroxyphenyl)pyruvate + CO2 + NADH [RHEA:13869]

Pathway: L-tyrosine biosynthesis (amino-acid biosynthesis) in Kocuria marina subsp. indica.
